CTP biosynthesis via de novo pathway in Ectothiorhodospira haloalkaliphila

Class: Pyrimidine metabolism. Proteins placed by automatic annotation (unreviewed entries).

Sub-pathway: UDP from UMP (UMPK route)
Step 1 of 1: UMP kinase (EC 2.7.4.22). Genes: pyrH (M911_05330, W8L466)
  UMP + ATP = UDP + ADP [RHEA:24400]

Sub-pathway: CTP from UDP
Step 2 of 2: CTP synthase (glutamine hydrolyzing) (EC 6.3.4.2). Genes: pyrG (M911_05590, W8KG34)
  UTP + L-glutamine + ATP + H2O = CTP + L-glutamate + ADP + phosphate + 2 H(+) [RHEA:26426]
  UTP + NH4(+) + ATP = CTP + ADP + phosphate + 2 H(+) [RHEA:16597]
  L-glutamine + H2O = L-glutamate + NH4(+) [RHEA:15889]
